glycolipid desaturation

Organism: Zea mays Ki11
Source: MaizeGDB_E2P2_Ki11 E2P2 pathway table (computationally predicted pathway/genome database)

Steps:
1. 1-18:1-2-16:0-monogalactosyldiacylglycerol + dioxygen + 2 reduced ferredoxin [iron-sulfur] cluster + 2 H+ => 1-18:2-2-16:0-monogalactosyldiacylglycerol + 2 H2O + 2 oxidized ferredoxin [iron-sulfur] cluster (EC 1.14.19.23; RXN-8294)
   enzyme: acyl-lipid (n+3)-(Z)-desaturase (ferredoxin), encoded by Zm00030ab041010
2. 1-18:2-2-16:0-monogalactosyldiacylglycerol + dioxygen + 2 reduced ferredoxin [iron-sulfur] cluster + 2 H+ => 1-18:3-2-16:0-monogalactosyldiacylglycerol + 2 H2O + 2 oxidized ferredoxin [iron-sulfur] cluster (EC 1.14.19.35; RXN-8295)
   enzyme: sn-2 acyl-lipid omega-3 desaturase (ferredoxin), encoded by Zm00030ab013670, Zm00030ab111950, Zm00030ab399600
3. 1-18:3-2-16:0-monogalactosyldiacylglycerol + dioxygen + 2 reduced ferredoxin [iron-sulfur] cluster + 2 H+ => 1-18:3-2-16:1-monogalactosyldiacylglycerol + 2 H2O + 2 oxidized ferredoxin [iron-sulfur] cluster (EC 1.14.19.42; RXN-8307)
   no enzyme is linked to this step in the database
4. 1-18:2-2-16:0-monogalactosyldiacylglycerol + dioxygen + 2 reduced ferredoxin [iron-sulfur] cluster + 2 H+ => 1-18:2-2-16:1-monogalactosyldiacylglycerol + 2 H2O + 2 oxidized ferredoxin [iron-sulfur] cluster (EC 1.14.19.42; RXN-8304)
   no enzyme is linked to this step in the database
   follows step 1
5. 1-18:1-2-16:0-monogalactosyldiacylglycerol + dioxygen + 2 reduced ferredoxin [iron-sulfur] cluster + 2 H+ => 1-18:1-2-16:1-monogalactosyldiacylglycerol + 2 H2O + 2 oxidized ferredoxin [iron-sulfur] cluster (EC 1.14.19.42; RXN-1728)
   no enzyme is linked to this step in the database
6. 1-18:1-2-16:1-monogalactosyldiacylglycerol + dioxygen + 2 reduced ferredoxin [iron-sulfur] cluster + 2 H+ => 1-18:2-2-16:1-monogalactosyldiacylglycerol + 2 H2O + 2 oxidized ferredoxin [iron-sulfur] cluster (EC 1.14.19.23; RXN-8296)
   no enzyme is linked to this step in the database
7. 1-18:2-2-16:1-monogalactosyldiacylglycerol + dioxygen + 2 reduced ferredoxin [iron-sulfur] cluster + 2 H+ => 1-18:3-2-16:1-monogalactosyldiacylglycerol + 2 H2O + 2 oxidized ferredoxin [iron-sulfur] cluster (EC 1.14.19.35; RXN-8297)
   no enzyme is linked to this step in the database
   follows step 4
8. 1-18:3-2-16:1-monogalactosyldiacylglycerol + dioxygen + 2 reduced ferredoxin [iron-sulfur] cluster + 2 H+ => 1-18:3-2-16:2-monogalactosyldiacylglycerol + 2 H2O + 2 oxidized ferredoxin [iron-sulfur] cluster (EC 1.14.19.23; RXN-8308)
   no enzyme is linked to this step in the database
   follows step 3
9. 1-18:1-2-16:1-monogalactosyldiacylglycerol + dioxygen + 2 reduced ferredoxin [iron-sulfur] cluster + 2 H+ => 1-18:1-2-16:2-monogalactosyldiacylglycerol + 2 H2O + 2 oxidized ferredoxin [iron-sulfur] cluster (EC 1.14.19.23; RXN-8302)
   no enzyme is linked to this step in the database
   follows step 5
10. 1-18:1-2-16:2-monogalactosyldiacylglycerol + dioxygen + 2 reduced ferredoxin [iron-sulfur] cluster + 2 H+ => 1-18:2-2-16:2-monogalactosyldiacylglycerol + 2 H2O + 2 oxidized ferredoxin [iron-sulfur] cluster (EC 1.14.19.23; RXN-8298)
   no enzyme is linked to this step in the database
11. 1-18:2-2-16:2-monogalactosyldiacylglycerol + dioxygen + 2 reduced ferredoxin [iron-sulfur] cluster + 2 H+ => 1-18:3-2-16:2-monogalactosyldiacylglycerol + 2 H2O + 2 oxidized ferredoxin [iron-sulfur] cluster (EC 1.14.19.35; RXN-8299)
   no enzyme is linked to this step in the database
12. 1-18:3-2-16:2-monogalactosyldiacylglycerol + dioxygen + 2 reduced ferredoxin [iron-sulfur] cluster + 2 H+ => 1-18:3-2-16:3-monogalactosyldiacylglycerol + 2 H2O + 2 oxidized ferredoxin [iron-sulfur] cluster (EC 1.14.19.35; RXN-8309)
   no enzyme is linked to this step in the database
   follows step 8
13. 1-18:1-2-16:2-monogalactosyldiacylglycerol + dioxygen + 2 reduced ferredoxin [iron-sulfur] cluster + 2 H+ => 1-18:1-2-16:3-monogalactosyldiacylglycerol + 2 H2O + 2 oxidized ferredoxin [iron-sulfur] cluster (EC 1.14.19.35; RXN-8303)
   no enzyme is linked to this step in the database
   follows step 9
14. 1-18:1-2-16:3-monogalactosyldiacylglycerol + dioxygen + 2 reduced ferredoxin [iron-sulfur] cluster + 2 H+ => 1-18:2-2-16:3-monogalactosyldiacylglycerol + 2 H2O + 2 oxidized ferredoxin [iron-sulfur] cluster (EC 1.14.19.23; RXN-8300)
   no enzyme is linked to this step in the database
15. 1-18:2-2-16:1-monogalactosyldiacylglycerol + dioxygen + 2 reduced ferredoxin [iron-sulfur] cluster + 2 H+ => 1-18:2-2-16:2-monogalactosyldiacylglycerol + 2 H2O + 2 oxidized ferredoxin [iron-sulfur] cluster (EC 1.14.19.23; RXN-8305)
   no enzyme is linked to this step in the database
   follows step 4
16. 1-18:2-2-16:2-monogalactosyldiacylglycerol + dioxygen + 2 reduced ferredoxin [iron-sulfur] cluster + 2 H+ => 1-18:2-2-16:3-monogalactosyldiacylglycerol + 2 H2O + 2 oxidized ferredoxin [iron-sulfur] cluster (EC 1.14.19.35; RXN-8306)
   no enzyme is linked to this step in the database
   follows step 10
17. 1-18:2-2-16:3-monogalactosyldiacylglycerol + dioxygen + 2 reduced ferredoxin [iron-sulfur] cluster + 2 H+ => 1-18:3-2-16:3-monogalactosyldiacylglycerol + 2 H2O + 2 oxidized ferredoxin [iron-sulfur] cluster (EC 1.14.19.35; RXN-8301)
   no enzyme is linked to this step in the database
   follows step 14
18. 1-18:2-2-18:2-monogalactosyldiacylglycerol + dioxygen + 2 reduced ferredoxin [iron-sulfur] cluster + 2 H+ => 1-18:3-2-18:2-monogalactosyldiacylglycerol + 2 H2O + 2 oxidized ferredoxin [iron-sulfur] cluster (EC 1.14.19.35; RXN-8366)
   no enzyme is linked to this step in the database
19. 1-18:3-2-18:2-monogalactosyldiacylglycerol + dioxygen + 2 reduced ferredoxin [iron-sulfur] cluster + 2 H+ => 1-18:3-2-18:3-monogalactosyldiacylglycerol + 2 H2O + 2 oxidized ferredoxin [iron-sulfur] cluster (EC 1.14.99.35; RXN-8369)
   no enzyme is linked to this step in the database
20. 1-18:2-2-18:2-monogalactosyldiacylglycerol + dioxygen + 2 reduced ferredoxin [iron-sulfur] cluster + 2 H+ => 1-18:2-2-18:3-monogalactosyldiacylglycerol + 2 H2O + 2 oxidized ferredoxin [iron-sulfur] cluster (EC 1.14.19.35; RXN-8367)
   no enzyme is linked to this step in the database
21. 1-18:2-2-18:3-monogalactosyldiacylglycerol + dioxygen + 2 reduced ferredoxin [iron-sulfur] cluster + 2 H+ => 1-18:3-2-18:3-monogalactosyldiacylglycerol + 2 H2O + 2 oxidized ferredoxin [iron-sulfur] cluster (EC 1.14.19.35; RXN-8368)
   no enzyme is linked to this step in the database
22. 1-18:1-2-16:0-digalactosyldiacylglycerol + dioxygen + 2 reduced ferredoxin [iron-sulfur] cluster + 2 H+ => 1-18:2-2-16:0-digalactosyldiacylglycerol + 2 H2O + 2 oxidized ferredoxin [iron-sulfur] cluster (EC 1.14.19.23; RXN-8363)
   no enzyme is linked to this step in the database
23. 1-18:2-2-16:0-digalactosyldiacylglycerol + dioxygen + a reduced two electron carrier => 1-18:3-2-16:0-digalactosyldiacylglycerol + 2 H2O + an oxidized electron carrier (EC 1.14.19.35; RXN-8364)
   no enzyme is linked to this step in the database
24. 1-18:2-2-18:2-digalactosyldiacylglycerol + dioxygen + 2 reduced ferredoxin [iron-sulfur] cluster + 2 H+ => 1-18:2-2-18:3-digalactosyldiacylglycerol + 2 H2O + 2 oxidized ferredoxin [iron-sulfur] cluster (EC 1.14.19.35; RXN-8313)
   no enzyme is linked to this step in the database
25. 1-18:2-2-18:3-digalactosyldiacylglycerol + dioxygen + 2 reduced ferredoxin [iron-sulfur] cluster + 2 H+ => 1-18:3-2-18:3-digalactosyldiacylglycerol + 2 H2O + 2 oxidized ferredoxin [iron-sulfur] cluster (EC 1.14.19.35; RXN-8314)
   no enzyme is linked to this step in the database
26. 1-18:2-2-18:2-digalactosyldiacylglycerol + dioxygen + 2 reduced ferredoxin [iron-sulfur] cluster + 2 H+ => 1-18:3-2-18:2-digalactosyldiacylglycerol + 2 H2O + 2 oxidized ferredoxin [iron-sulfur] cluster (EC 1.14.19.35; RXN-8310)
   no enzyme is linked to this step in the database
27. 1-18:3-2-18:2-digalactosyldiacylglycerol + dioxygen + 2 reduced ferredoxin [iron-sulfur] cluster + 2 H+ => 1-18:3-2-18:3-digalactosyldiacylglycerol + 2 H2O + 2 oxidized ferredoxin [iron-sulfur] cluster (EC 1.14.19.35; RXN-8311)
   no enzyme is linked to this step in the database
28. 1-16:0-2-18:2-digalactosyldiacylglycerol + dioxygen + 2 reduced ferredoxin [iron-sulfur] cluster + 2 H+ => 1-16:0-2-18:3-digalactosyldiacylglycerol + 2 H2O + 2 oxidized ferredoxin [iron-sulfur] cluster (EC 1.14.19.35; RXN-8365)
   no enzyme is linked to this step in the database

Genes (4): Zm00030ab041010, Zm00030ab013670, Zm00030ab111950, Zm00030ab399600

Identifier: PWY-782
Synonyms: fatty acid desaturation; polyunsaturated glycolipid biosynthesis
Pathway class: Glycolipid Biosynthesis
Linked pathways: 1-18:2-2-18:2-monogalactosyldiacylglycerol -> galactolipid biosynthesis I; 1-16:0-2-18:2-digalactosyldiacylglycerol -> galactolipid biosynthesis I; 1-18:1-2-16:0-digalactosyldiacylglycerol -> galactolipid biosynthesis I; 1-18:2-2-18:2-digalactosyldiacylglycerol -> galactolipid biosynthesis I; 1-18:1-2-16:0-monogalactosyldiacylglycerol -> galactolipid biosynthesis I
Evidence in the reference record: computational

Summary (from the reference record of this pathway):
Fatty acids constitute a major component of plant membranes in the form of glycerolipids, mainly phosphoglycerolipids and glycosylglycerolipids. The majority of them have C16 or C18 carbon chains and are attached to the sn-1 and sn-2 positions of the glycerol backbone. In Arabidopsis, the major fatty acids are C16:0, C16:1, C16:2, C16:3, C18:1, C18:2, and C18:3. Unsaturated fatty acids are significant to membrane functions such as photosynthesis and cold tolerance. C16:3 and C18:3 together make up more than 90% of the fatty acid content of monogalactosyldiacylglycerol (MGDG), a major glycosylglycerolipid of leaf chloroplast membranes. C18:1 is desaturated from C18:0 in the form of stearoyl-ACP (oleate biosynthesis I (plants)) and is subsequently incorporated into glycerolipids. The rest of the unsaturated fatty acids, C16:1, C16:2, C16:3, C18:2 and C18:3, on the other hand, are desaturated from C16:0 or C18:1 after C16:0 and C18:1 are incorporated into glycerolipids. These latter desaturation processes are catalyzed by membrane-bound fatty acid desaturases, and occur in chloroplasts and ER. Fatty acid desaturation is best studied in Arabidopsis using desaturase mutants. The depicted glycosylglyceride desaturation pathway illustrates the biosynthesis of 18:3-16:3-MGDG and 18:3-18:3-DGDG, the two most abundant glycosylglycerolipid found in chloroplast membranes. It is noteworthy that desaturation occurs on both sn-1 and sn-2 acyl chains, and that the order of the desaturation steps on one chain versus the other is not known. Here, all the possible steps are presented.
